A KEGG organism pathway
Organism: Sinomonas cyclohexanicum (Prokaryotes > Bacteria > Actinomycetota > Sinomonas)
Projected from a reference pathway through KEGG orthologs, so not all of it need apply to this organism.

[Reaction sequence 1 (genes listed for only part of it)]
(1) trans-Cinnamate => cis-3-(3-Carboxyethenyl)-3,5-cyclohexadiene-1,2-diol. trans-Cinnamate + Oxygen + NADH + H+ <=> cis-3-(3-Carboxyethenyl)-3,5-cyclohexadiene-1,2-diol + NAD+ (R06783, EC 1.14.12.19). Catalysed by 3-phenylpropionate/trans-cinnamate dioxygenase ferredoxin reductase component: SCMU_04770, chcAb (SCMU_09860), SCMU_11910, SCMU_16210, SCMU_26540, SCMU_38960; 3-phenylpropionate/trans-cinnamate dioxygenase ferredoxin component: SCMU_04780.
(2) cis-3-(3-Carboxyethenyl)-3,5-cyclohexadiene-1,2-diol => trans-2,3-Dihydroxycinnamate. Reaction R06785. No gene is listed for this step.
(3) From the substrate of step 1: trans-Cinnamate => trans-3-Hydroxycinnamate. Reaction R06781. No gene is listed for this step.
(4) trans-3-Hydroxycinnamate => trans-2,3-Dihydroxycinnamate. trans-3-Hydroxycinnamate + Oxygen + NADH + H+ <=> trans-2,3-Dihydroxycinnamate + H2O + NAD+ (R06787, EC 1.14.13.127). Catalysed by 3-(3-hydroxy-phenyl)propionate hydroxylase: mhpA_1 (SCMU_01770), mhpA_2 (SCMU_38790).
(5) trans-2,3-Dihydroxycinnamate => 2-Hydroxy-6-ketononatrienedioate. trans-2,3-Dihydroxycinnamate + Oxygen <=> 2-Hydroxy-6-ketononatrienedioate (R06788, EC 1.13.11.16). Catalysed by 2,3-dihydroxyphenylpropionate 1,2-dioxygenase: mhpB (SCMU_38740).
(6) 2-Hydroxy-6-ketononatrienedioate => 2-Hydroxy-2,4-pentadienoate. 2-Hydroxy-6-ketononatrienedioate + H2O <=> 2-Hydroxy-2,4-pentadienoate + Fumarate (R06789, EC 3.7.1.14). Catalysed by 2-hydroxy-6-oxonona-2,4-dienedioate hydrolase: mhpC (SCMU_38750).
(7) 2-Hydroxy-2,4-pentadienoate => 4-Hydroxy-2-oxopentanoate. 2-Hydroxy-2,4-pentadienoate + H2O <=> 4-Hydroxy-2-oxopentanoate (R02601, EC 4.2.1.80). Catalysed by 2-keto-4-pentenoate hydratase: mhpD (SCMU_38760), SCMU_39980.
(8) 4-Hydroxy-2-oxopentanoate => Acetaldehyde. Reaction R00750. No gene is listed for this step.
(9) Acetaldehyde <=> Acetyl-CoA. Reaction R00228. No gene is listed for this step.

[Reaction sequence 2 (genes listed for only part of it)]
(1) Phenylacetic acid => Phenylacetyl-CoA. ATP + Phenylacetic acid + CoA <=> AMP + Diphosphate + Phenylacetyl-CoA (R02539, EC 6.2.1.30). Catalysed by phenylacetate-CoA ligase: SCMU_31900.
(2) Phenylacetyl-CoA => 2-(1,2-Epoxy-1,2-dihydrophenyl)acetyl-CoA. Phenylacetyl-CoA + Oxygen + NADPH + H+ <=> 2-(1,2-Epoxy-1,2-dihydrophenyl)acetyl-CoA + H2O + NADP+ (R09838, EC 1.14.13.149). Catalysed by ring-1,2-phenylacetyl-CoA epoxidase subunit PaaA: paaA (SCMU_31770); ring-1,2-phenylacetyl-CoA epoxidase subunit PaaB: paaB (SCMU_31760); ring-1,2-phenylacetyl-CoA epoxidase subunit PaaC: paaC (SCMU_31750); ring-1,2-phenylacetyl-CoA epoxidase subunit PaaD: SCMU_31740; ring-1,2-phenylacetyl-CoA epoxidase subunit PaaE: SCMU_31730.
(3) 2-(1,2-Epoxy-1,2-dihydrophenyl)acetyl-CoA => 2-Oxepin-2(3H)-ylideneacetyl-CoA. Reaction R09837. No gene is listed for this step.
(4) 2-Oxepin-2(3H)-ylideneacetyl-CoA => 3-Oxo-5,6-dehydrosuberyl-CoA semialdehyde. 2-Oxepin-2(3H)-ylideneacetyl-CoA + H2O <=> 3-Oxo-5,6-dehydrosuberyl-CoA semialdehyde (R09836, EC 3.3.2.12). Catalysed by oxepin-CoA hydrolase / 3-oxo-5,6-dehydrosuberyl-CoA semialdehyde dehydrogenase: paaZ (SCMU_32180).
(5) 3-Oxo-5,6-dehydrosuberyl-CoA semialdehyde => 3-Oxo-5,6-dehydrosuberyl-CoA. 3-Oxo-5,6-dehydrosuberyl-CoA semialdehyde + NADP+ + H2O <=> 3-Oxo-5,6-dehydrosuberyl-CoA + NADPH + H+ (R09820, EC 1.2.1.91). Catalysed by oxepin-CoA hydrolase / 3-oxo-5,6-dehydrosuberyl-CoA semialdehyde dehydrogenase: paaZ.
(6) 3-Oxo-5,6-dehydrosuberyl-CoA => 5-Carboxy-2-pentenoyl-CoA. Reaction R09839. No gene is listed for this step.
(7) 5-Carboxy-2-pentenoyl-CoA => (3S)-3-Hydroxyadipyl-CoA. Reaction R06942. No gene is listed for this step.
(8) (3S)-3-Hydroxyadipyl-CoA => 3-Oxoadipyl-CoA. (3S)-3-Hydroxyadipyl-CoA + NAD+ <=> 3-Oxoadipyl-CoA + NADH + H+ (R06941, EC 1.1.1.157). Catalysed by 3-hydroxybutyryl-CoA dehydrogenase: SCMU_32250, SCMU_34520.
(9) 3-Oxoadipyl-CoA => Succinyl-CoA. Reaction R00829. No gene is listed for this step.

[Further reactions]
* 3-(2,3-Dihydroxyphenyl)propanoate => 2-Hydroxy-6-oxonona-2,4-diene-1,9-dioate. 3-(2,3-Dihydroxyphenyl)propanoate + Oxygen <=> 2-Hydroxy-6-oxonona-2,4-diene-1,9-dioate (R04376, EC 1.13.11.16). Catalysed by 2,3-dihydroxyphenylpropionate 1,2-dioxygenase: mhpB.
* 2-Hydroxy-6-oxonona-2,4-diene-1,9-dioate => Succinate + 2-Hydroxy-2,4-pentadienoate. 2-Hydroxy-2,4-pentadienoate + Succinate <=> 2-Hydroxy-6-oxonona-2,4-diene-1,9-dioate + H2O (R02603, EC 3.7.1.14). Catalysed by 2-hydroxy-6-oxonona-2,4-dienedioate hydrolase: mhpC.
* 3-(3-Hydroxyphenyl)propanoic acid => 3-(2,3-Dihydroxyphenyl)propanoate. 3-(3-Hydroxyphenyl)propanoic acid + Oxygen + NADH + H+ <=> 3-(2,3-Dihydroxyphenyl)propanoate + H2O + NAD+ (R06786, EC 1.14.13.127). Catalysed by 3-(3-hydroxy-phenyl)propionate hydroxylase: mhpA_1, mhpA_2.
* Phenylpropanoate => cis-3-(Carboxy-ethyl)-3,5-cyclo-hexadiene-1,2-diol. Phenylpropanoate + Oxygen + NADH + H+ <=> cis-3-(Carboxy-ethyl)-3,5-cyclo-hexadiene-1,2-diol + NAD+ (R06782, EC 1.14.12.19). Catalysed by 3-phenylpropionate/trans-cinnamate dioxygenase ferredoxin reductase component: SCMU_04770, chcAb, SCMU_11910, SCMU_16210, SCMU_26540, SCMU_38960; 3-phenylpropionate/trans-cinnamate dioxygenase ferredoxin component: SCMU_04780.
* Phenylacetyl-CoA => Phenylacetic acid. Phenylacetyl-CoA + H2O <=> Phenylacetic acid + CoA (R09840, EC 3.1.2.-). Catalysed by acyl-CoA thioesterase: SCMU_31890.
* Phenylpyruvate <=> L-Phenylalanine. L-Phenylalanine + 2-Oxoglutarate <=> Phenylpyruvate + L-Glutamate (R00694, EC 2.6.1.1, 2.6.1.9). Catalysed by aspartate aminotransferase: SCMU_30320; histidinol-phosphate aminotransferase: pat_1 (SCMU_02170), hisC (SCMU_16280), pat_2 (SCMU_38040).
* 2-Phenylacetamide => Phenylacetic acid. 2-Phenylacetamide + H2O <=> Phenylacetic acid + Ammonia (R02540, EC 3.5.1.4). Catalysed by amidase: SCMU_02940, SCMU_22640.
* L-Phenylalanine => 2-Phenylacetamide. L-Phenylalanine + Oxygen <=> 2-Phenylacetamide + CO2 (R00698, EC 1.11.1.21). Catalysed by catalase-peroxidase: katG (SCMU_31330).
* Phenethylamine <=> Phenylacetaldehyde. Phenethylamine + Oxygen + H2O <=> Phenylacetaldehyde + Ammonia + Hydrogen peroxide (R02613, EC 1.4.3.21). Catalysed by primary-amine oxidase: tynA (SCMU_24680), SCMU_40720.

The pathway described above: Phenylalanine metabolism - Sinomonas cyclohexanicum
KEGG pathway ccyc00360
Class: Metabolism > Amino acid metabolism
